L-methionine biosynthesis via de novo pathway in Aspergillus nidulans FGSC A4

Class: Amino-acid biosynthesis. Proteins placed by automatic annotation (unreviewed entries).

Other members. Genes: ANIA_04443 (C8V8J7)
